Lysine biosynthesis - Crassaminicella indica
KEGG pathway cras00300
Organism: Crassaminicella indica (Prokaryotes > Bacteria > Clostridia > Crassaminicella)
Genes are placed on KEGG's reference pathway by orthology. The organism may not use every step.
Class: Metabolism > Amino acid metabolism

[Lysine biosynthesis, DAP aminotransferase pathway, aspartate => lysine (module M00527, complete in this genome)]
1. L-Aspartate => 4-Phospho-L-aspartate. ATP + L-Aspartate <=> ADP + 4-Phospho-L-aspartate (R00480, EC 2.7.2.4). Catalysed by aspartate kinase: KVH43_05845, dapG (KVH43_12185).
2. 4-Phospho-L-aspartate => L-Aspartate 4-semialdehyde. L-Aspartate 4-semialdehyde + Orthophosphate + NADP+ <=> 4-Phospho-L-aspartate + NADPH + H+ (R02291, EC 1.2.1.11). Catalysed by aspartate-semialdehyde dehydrogenase: KVH43_09335.
3. L-Aspartate 4-semialdehyde => (2S,4S)-4-Hydroxy-2,3,4,5-tetrahydrodipicolinate. L-Aspartate 4-semialdehyde + Pyruvate <=> (2S,4S)-4-Hydroxy-2,3,4,5-tetrahydrodipicolinate + H2O (R10147, EC 4.3.3.7). Catalysed by 4-hydroxy-tetrahydrodipicolinate synthase: dapA (KVH43_09330).
4. (2S,4S)-4-Hydroxy-2,3,4,5-tetrahydrodipicolinate => 2,3,4,5-Tetrahydrodipicolinate. 2,3,4,5-Tetrahydrodipicolinate + NAD+ + H2O <=> (2S,4S)-4-Hydroxy-2,3,4,5-tetrahydrodipicolinate + NADH + H+ (R04198, EC 1.17.1.8). Catalysed by 4-hydroxy-tetrahydrodipicolinate reductase: dapB (KVH43_09325). Alternatively: 2,3,4,5-Tetrahydrodipicolinate + NADP+ + H2O <=> (2S,4S)-4-Hydroxy-2,3,4,5-tetrahydrodipicolinate + NADPH + H+ (R04199, EC 1.17.1.8). Catalysed by 4-hydroxy-tetrahydrodipicolinate reductase: dapB.
5. 2,3,4,5-Tetrahydrodipicolinate <=> LL-2,6-Diaminoheptanedioate. LL-2,6-Diaminoheptanedioate + 2-Oxoglutarate <=> 2,3,4,5-Tetrahydrodipicolinate + L-Glutamate + H2O (R07613, EC 2.6.1.83). Catalysed by LL-diaminopimelate aminotransferase: KVH43_01310.
6. LL-2,6-Diaminoheptanedioate <=> meso-2,6-Diaminoheptanedioate (R02735, EC 5.1.1.7). Catalysed by diaminopimelate epimerase: dapF (KVH43_09315).
7. meso-2,6-Diaminoheptanedioate => L-Lysine. meso-2,6-Diaminoheptanedioate <=> L-Lysine + CO2 (R00451, EC 4.1.1.20). Catalysed by diaminopimelate decarboxylase: lysA (KVH43_09310).

[Further reactions]
  2,3,4,5-Tetrahydrodipicolinate => N-Succinyl-2-L-amino-6-oxoheptanedioate. Succinyl-CoA + 2,3,4,5-Tetrahydrodipicolinate + H2O <=> CoA + N-Succinyl-2-L-amino-6-oxoheptanedioate (R04365, EC 2.3.1.117). Catalysed by 2,3,4,5-tetrahydropyridine-2,6-dicarboxylate N-succinyltransferase: dapD (KVH43_09320).
  meso-2,6-Diaminoheptanedioate => UDP-N-acetylmuramoyl-L-alanyl-gamma-D-glutamyl-meso-2,6-diaminopimelate. ATP + UDP-N-acetylmuramoyl-L-alanyl-D-glutamate + meso-2,6-Diaminoheptanedioate <=> ADP + Orthophosphate + UDP-N-acetylmuramoyl-L-alanyl-gamma-D-glutamyl-meso-2,6-diaminopimelate (R02788, EC 6.3.2.13). Catalysed by UDP-N-acetylmuramoyl-L-alanyl-D-glutamate--2,6-diaminopimelate ligase: KVH43_10645.
  UDP-N-acetylmuramoyl-L-alanyl-gamma-D-glutamyl-meso-2,6-diaminopimelate => UDP-N-acetylmuramoyl-L-alanyl-D-glutamyl-6-carboxy-L-lysyl-D-alanyl-D-alanine. ATP + UDP-N-acetylmuramoyl-L-alanyl-gamma-D-glutamyl-meso-2,6-diaminopimelate + D-Alanyl-D-alanine <=> ADP + Orthophosphate + UDP-N-acetylmuramoyl-L-alanyl-D-glutamyl-6-carboxy-L-lysyl-D-alanyl-D-alanine (R04617, EC 6.3.2.10). Catalysed by UDP-N-acetylmuramoyl-tripeptide--D-alanyl-D-alanine ligase: KVH43_10650.
  L-Homoserine <=> L-Aspartate 4-semialdehyde. L-Homoserine + NAD+ <=> L-Aspartate 4-semialdehyde + NADH + H+ (R01773, EC 1.1.1.3). Catalysed by homoserine dehydrogenase: KVH43_09845.
  L-Homoserine <=> L-Aspartate 4-semialdehyde. L-Homoserine + NADP+ <=> L-Aspartate 4-semialdehyde + NADPH + H+ (R01775, EC 1.1.1.3). Catalysed by homoserine dehydrogenase: KVH43_09845.

[Modules complete in this genome]
  Lysine biosynthesis, DAP aminotransferase pathway, aspartate => lysine (M00527)
